A KEGG organism pathway
Organism: Actinidia eriantha (wild kiwifruit) (Eukaryotes > Plants > Eudicots > Actinidiaceae)
Genes are placed on KEGG's reference pathway by orthology. The organism may not use every step.

Interactions and regulation (reference wiring, genes placed by orthology)
  Key: -> activation, -| inhibition, => induced expression, =| repressed expression, --- binding, -+- dissociation, ..> indirect effect, -/- lost interaction, ... state change.
  130766711 [TRPO3]/130775227 [TRPO3]/130796443 [TRPO3] --- 130751943 [CPSF6_7] group (130751943 [CPSF6_7], 130772329 [CPSF6_7], 130772462 [CPSF6_7], 130772585 [CPSF6_7], 130780008 [CPSF6_7], 130781770 [CPSF6_7])
  130751943 [CPSF6_7] group --- 130766711 [TRPO3]/130775227 [TRPO3]/130796443 [TRPO3]
  130754708 [RAN] group (130754708 [RAN], 130761671 [RAN], 130765183 [RAN], 130784310 [RAN], 130788453 [RAN], 130790784 [RAN]) --- 130753174 [XPO1] group (130753174 [XPO1], 130760704 [XPO1], 130766518 [XPO1], 130790010 [XPO1], 130790430 [XPO1])

Genes
  130750299: histone acetyltransferase HAC1-like [K04498; EC 2.3.1.48]
  130777272: histone acetyltransferase HAC12-like [K04498; EC 2.3.1.48]
  130777273: histone acetyltransferase HAC1-like [K04498; EC 2.3.1.48]
  130787410: histone acetyltransferase HAC1-like [K04498; EC 2.3.1.48]
  HAG1 (130791989): histone acetyltransferase GCN5 [K06062; EC 2.3.1.48]
  130754708: GTP-binding nuclear protein Ran [K07936]
  130761671: GTP-binding nuclear protein Ran [K07936]
  130765183: GTP-binding nuclear protein Ran [K07936]
  130784310: GTP-binding nuclear protein Ran [K07936]
  130788453: GTP-binding nuclear protein Ran [K07936]
  130790784: GTP-binding nuclear protein Ran [K07936]
  130780392: peptidyl-prolyl cis-trans isomerase Pin1-like [K09578; EC 5.2.1.8]
  PIN1AT (130783909): peptidyl-prolyl cis-trans isomerase Pin1-like [K09578; EC 5.2.1.8]
  130784699: peptidyl-prolyl cis-trans isomerase Pin1-like isoform X1 [K09578; EC 5.2.1.8]
  BSH (130759473): chromatin structure-remodeling complex protein BSH isoform X1 [K11648]
  130751044: protein ELC-like [K12183]
  130755706: protein SUPPRESSOR OF K(+) TRANSPORT GROWTH DEFECT 1-like [K12196]
  130763126: protein SUPPRESSOR OF K(+) TRANSPORT GROWTH DEFECT 1 [K12196]
  130770275: protein SUPPRESSOR OF K(+) TRANSPORT GROWTH DEFECT 1-like isoform X1 [K12196]
  130765678: programmed cell death 6-interacting protein [K12200]
  130753174: exportin-1 [K14290]
  130760704: exportin-1 [K14290]
  130766518: exportin-1 [K14290]
  130790010: exportin-1 [K14290]
  130790430: exportin-1 [K14290]
  130751943: cleavage and polyadenylation specificity factor subunit 6/7 [K14398]
  130772329: cleavage and polyadenylation specificity factor subunit 6/7 [K14398]
  130772462: cleavage and polyadenylation specificity factor subunit 6/7 [K14398]
  130772585: cleavage and polyadenylation specificity factor subunit 6/7 [K14398]
  130780008: cleavage and polyadenylation specificity factor subunit 6/7 [K14398]
  130781770: cleavage and polyadenylation specificity factor subunit 6/7 [K14398]
  130766036: transcription elongation factor SPT4 [K15171]
  130758849: cyclin-T1-3 [K15188]
  130762508: cyclin-T1-3-like isoform X1 [K15188]
  130772057: cyclin-T1-4-like isoform X1 [K15188]
  130766711: transportin-3 [K15436]
  130775227: transportin-3 [K15436]
  130796443: transportin-3 [K15436]
  130753897: uncharacterized protein LOC130753897 [K22544; EC 3.1.5.-]
  130771502: uncharacterized protein LOC130771502 [K22544; EC 3.1.5.-]
  130791036: uncharacterized protein LOC130791036 isoform X1 [K22544; EC 3.1.5.-]

Name of this pathway: Viral life cycle - HIV-1 - Actinidia eriantha (wild kiwifruit)
KEGG pathway aew03250
Class: Genetic Information Processing > Information processing in viruses
